XMP biosynthesis via de novo pathway in Epilithonimonas hominis

Class: Purine metabolism. Proteins placed by automatic annotation (unreviewed entries).

Sub-pathway: XMP from IMP
Step 1 of 1: IMP dehydrogenase (EC 1.1.1.205). Genes: guaB (SAMN05421793_11228, A0A1H6J324)
  IMP + NAD(+) + H2O = XMP + NADH + H(+) [RHEA:11708]
